mmsyn_V5_bmb_sw_exnh3_20 (SystemsBioinformatics/ecmtool), a genome-scale metabolic model of synthetic bacterium JCVI-Syn3A: subsystems with one or two reactions
The model file names no subsystems; reactions are grouped by the subsystem or pathway that their identifiers have in BiGG, VMH, KEGG or MetaCyc, so a group may be only a fragment of its pathway.

Pyruvate metabolism
1. Phosphotransacetylase, EC 2.3.1.8
   Acetyl-CoA + Phosphate → Acetyl phosphate + CoA  (cytosol)
   Genes: MMSYN1_0229
2. Acetate kinase, EC 2.7.2.1, 2.7.2.15
   Acetyl phosphate + ADP → Acetate + ATP  (cytosol)
   Genes: MMSYN1_0230

Histidine metabolism
1. Phosphoribosylpyrophosphate synthetase, EC 2.7.6.1
   ATP + D-ribose 5-phosphate → AMP + H+ + 5-Phospho-alpha-D-ribose 1-diphosphate  (cytosol)
   Genes: MMSYN1_0831

Oxidative Phosphorylation
1. Thioredoxin reductase (NADPH), EC 1.6.4.5, 1.8.1.9
   H+ + NADPH + Oxidized thioredoxin → NADP+ + Reduced thioredoxin  (cytosol)
   Genes: MMSYN1_0819 and MMSYN1_0065
2. Calcium transport via ABC system, EC 3.6.3, 3.6.3.8
   ATP [cytosol] + Calcium [extracellular space] + H2O [cytosol] → ADP [cytosol] + Calcium [cytosol] + H+ [cytosol] + Phosphate [cytosol]
   Genes: MMSYN1_0879

Anaplerotic Reactions
1. Inorganic diphosphatase, EC 3.6.1.1
   H2O + Diphosphate → H+ + 2 Phosphate  (cytosol)
   Genes: MMSYN1_0344

Purine metabolism
1. Deoxyadenosine kinase, EC 2.7.1.145, 2.7.1.74, 2.7.1.76
   ATP + Deoxyadenosine → ADP + DAMP + H+  (cytosol)
   Genes: MMSYN1_0330 or MMSYN1_0382

Pyrimidine metabolism
1. Pyruvate kinase(5), EC 2.7.1.40
   DADP + H+ + Phosphoenolpyruvate → DATP + Pyruvate  (cytosol)
   Genes: MMSYN1_0221
2. DCMP deaminase, EC 3.5.4.12
   DCMP + H2O → DUMP + NH3  (cytosol)
   Genes: MMSYN1_0515

Purine and Pyrimidine Biosynthesis
1. CTP synthase (glutamine), EC 6.3.4.2
   ATP + L-Glutamine + H2O + UTP → ADP + CTP + L-Glutamate + 2 H+ + Phosphate  (cytosol)
   Genes: MMSYN1_0129

Vitamins and Cofactor Biosynthesis
1. Acyl Carrier Protein Synthase, EC 3, 3.6.1.-
   apoprotein (acyl carrier protein) + CoA → Acyl carrier protein + H+ + Adenosine 3',5'-bisphosphate  (cytosol)
   Genes: MMSYN1_0513 and MMSYN1_0621

Cysteine Metabolism
1. 3',5'-bisphosphate nucleotidase, EC 3.1.3.7, 3.1.3.97
   H2O + Adenosine 3',5'-bisphosphate → AMP + Phosphate  (cytosol)
   Genes: MMSYN1_0139

Cell Wall/Membrane/Envelope Metabolism
1. 1-acylglycerol-3-phosphate O-acyltransferase
   1-acyl-glycerol 3-phosphate + ACP-R → Acyl carrier protein + phosphatidic acid  (cytosol)
   Genes: MMSYN1_0512

Galactose metabolism
1. GALU
   D-Glucose 1-phosphate + H+ + UTP → Diphosphate + UDP-glucose  (cytosol)
   Genes: MMSYN1_0115

Cell Envelope Biosynthesis
1. UDPgalactopyranose mutase, EC 5.4.99.9
   UDP-galactose → UDP-galactofuranose  (cytosol)
   Genes: MMSYN1_0814

Glutamate metabolism
1. Glutamyl-tRNA(Gln) amidotransferase, EC 6.3.5.7
   ATP + L-Glutamine + L-glutamyl-tRNA(Gln) + H2O → ADP + L-Glutaminyl-tRNA(Gln) + L-Glutamate + H+ + Phosphate  (cytosol)
   Genes: MMSYN1_0687 and MMSYN1_0688 and MMSYN1_0689

tRNA Metabolism
1. Glutamyl-tRNA synthetase (Gln), EC 6.1.1.24
   ATP + L-Glutamate + TRNA(Gln) → AMP + L-glutamyl-tRNA(Gln) + Diphosphate  (cytosol)
   Genes: MMSYN1_0126

Folate Metabolism
1. Methylenetetrahydrofolate dehydrogenase (NADP), EC 1.5.1.5
   5,10-methylenetetrahydrofolate tri-L-glutamate + NADP+ → 5,10-methenyltetrahydrofolate tri-L-glutamate + NADPH  (cytosol)
   Genes: MMSYN1_0684
2. 5 formethyltetrahydrofolate cyclo ligase, EC 6.3.3.2
   5-formyltetrahydrofolate tri-L-glutamate + ATP → ADP + 5,10-methenyltetrahydrofolate tri-L-glutamate + Phosphate  (cytosol)
   Genes: MMSYN1_0443

Glycine, serine, alanine, and threonine metabolism
1. GHMT2
   H2O + 5,10-methenyltetrahydrofolate tri-L-glutamate → 5-formyltetrahydrofolate tri-L-glutamate + H+  (cytosol)
   Genes: MMSYN1_0799